One subsystem of EMBL GEMs Microvirga flocculans ATCC BAA 817, a genome-scale metabolic model of Microvirga flocculans ATCC BAA 817: 132 reactions and 98 genes.
The model file names no subsystems; reactions are grouped by the subsystem or pathway that their identifiers have in BiGG, VMH, KEGG or MetaCyc, so a group may be only a fragment of its pathway.

1. (R)-Propane-1,2-diol facilitated transport (periplasm)
   (R)-Propane-1,2-diol [periplasm] ⇌ (R)-Propane-1,2-diol [cytosol]

2. 2DHGLCNkt tpp
   H+ [periplasm] + 2-Dehydro-D-gluconate [periplasm] → H+ [cytosol] + 2-Dehydro-D-gluconate [cytosol]

3. 3OXOADPt LPAREN pp RPAREN
   H+ [periplasm] + 3-Oxoadipate [periplasm] ⇌ H+ [cytosol] + 3-Oxoadipate [cytosol]
   Genes: WP_051434934.1

4. 4 hydroxyphenylacetate transport in via proton symport periplasm
   H+ [periplasm] + 4-Hydroxyphenylacetate [periplasm] → H+ [cytosol] + 4-Hydroxyphenylacetate [cytosol]
   Genes: WP_027316299.1

5. 5-Dehydro-D-gluconate transport via proton symport, reversible (periplasm)
   5-Dehydro-D-gluconate [periplasm] + H+ [periplasm] ⇌ 5-Dehydro-D-gluconate [cytosol] + H+ [cytosol]

6. Na+/Acetate symport (periplasm)
   Acetate [periplasm] + Sodium [periplasm] ⇌ Acetate [cytosol] + Sodium [cytosol]

7. Adenosine transport in via proton symport (periplasm)
   Adenosine [periplasm] + H+ [periplasm] ⇌ Adenosine [cytosol] + H+ [cytosol]

8. 2-oxoglutarate reversible transport via symport (periplasm)
   2-Oxoglutarate [periplasm] + H+ [periplasm] ⇌ 2-Oxoglutarate [cytosol] + H+ [cytosol]
   Genes: WP_027314525.1 or WP_051434934.1

9. L-alanine transport via ABC system (periplasm)
   ATP [cytosol] + H2O [cytosol] + L-Alanine [periplasm] → ADP [cytosol] + L-Alanine [cytosol] + H+ [cytosol] + Phosphate [cytosol]
   Genes: (WP_027315600.1 and WP_027315601.1 and WP_027315602.1 and WP_027315683.1 and WP_027317417.1) or (WP_027315600.1 and WP_027315601.1 and WP_027315602.1 and WP_027316934.1 and WP_027317417.1) or (WP_027315600.1 and WP_027315602.1 and WP_027316934.1 and WP_027317417.1 and WP_027317495.1)

10. D-alanyl-D-alanine (DalaDala) transport via ABC system (periplasm)
   ATP [cytosol] + H2O [cytosol] + D-Alanyl-D-alanine [periplasm] → ADP [cytosol] + D-Alanyl-D-alanine [cytosol] + H+ [cytosol] + Phosphate [cytosol]
   Genes: (WP_027314325.1 and WP_027315897.1 and WP_027315898.1 and WP_027315899.1 and WP_027316970.1) or (WP_027314655.1 and WP_027314656.1 and WP_027314657.1 and WP_027314658.1 and WP_027314659.1) or (WP_027314655.1 and WP_027314656.1 and WP_027314657.1 and WP_027314659.1 and WP_027316978.1)

11. Arsenite transporter via sodium antiport (periplasm)
   Arsenite [cytosol] + Sodium [periplasm] → Sodium [cytosol] + Arsenite [periplasm]
   Genes: WP_027315812.1

12. L-aspartate transport via ABC system (periplasm), EC 3.6.3.21
   ATP [cytosol] + H2O [cytosol] + L-Aspartate [periplasm] → ADP [cytosol] + L-Aspartate [cytosol] + H+ [cytosol] + Phosphate [cytosol]
   Genes: WP_027317008.1 and WP_027317261.1 and WP_027317265.1 and WP_051435357.1

13. Butanol transport via proton symport (periplasm)
   H+ [periplasm] + Butanol [periplasm] ⇌ H+ [cytosol] + Butanol [cytosol]

14. Butanesulfonate transport via ABC system (periplasm)
   ATP [cytosol] + H2O [cytosol] + Butanesulfonate [periplasm] → ADP [cytosol] + Butanesulfonate [cytosol] + H+ [cytosol] + Phosphate [cytosol]
   Genes: WP_027315286.1 and WP_027315287.1 and WP_027315288.1

15. Butyrate transport via proton symport, reversible (periplasm)
   Butyrate (n-C4:0) [periplasm] + H+ [periplasm] ⇌ Butyrate (n-C4:0) [cytosol] + H+ [cytosol]

16. L-Cysteinylglycine (Cys-Gly) transport via ABC system (periplasm)
   ATP [cytosol] + H2O [cytosol] + Cys-Gly [periplasm] → ADP [cytosol] + Cys-Gly [cytosol] + H+ [cytosol] + Phosphate [cytosol]
   Genes: (WP_027314655.1 and WP_027314656.1 and WP_027314657.1 and WP_027314658.1 and WP_027314659.1) or (WP_027314655.1 and WP_027314656.1 and WP_027314657.1 and WP_027314659.1 and WP_027316978.1)

17. Choline transport via ABC system (periplasm)
   ATP [cytosol] + H2O [cytosol] + Choline [periplasm] → ADP [cytosol] + Choline [cytosol] + H+ [cytosol] + Phosphate [cytosol]
   Genes: WP_027316803.1 and WP_027316804.1 and WP_027316805.1 and WP_035459721.1

18. CO2 transporter via diffusion (periplasm)
   CO2 [periplasm] ⇌ CO2 [cytosol]
   Genes: none (spontaneous)

19. L-carnitine outward transport (H+ antiport)
   L-Carnitine [periplasm] + H+ [periplasm] ⇌ L-Carnitine [cytosol] + H+ [cytosol]
   Genes: WP_027315449.1

20. L-cysteine export via facilitated transport
   L-Cysteine [cytosol] → L-Cysteine [periplasm]
   Genes: WP_027314450.1 or WP_027314614.1 or WP_084021188.1

21. Cytidine transport in via proton symport (periplasm)
   Cytidine [periplasm] + H+ [periplasm] ⇌ Cytidine [cytosol] + H+ [cytosol]

22. D-arabinose transport via proton antiport (periplasm)
   H+ [periplasm] + D Arabinose [cytosol] → H+ [cytosol] + D Arabinose [periplasm]
   Genes: WP_051434971.1

23. D-lactate transport via proton symport (periplasm)
   H+ [periplasm] + D-Lactate [periplasm] ⇌ H+ [cytosol] + D-Lactate [cytosol]
   Genes: WP_027314617.1

24. 1-deoxy-d-xyluose transport
   H+ [periplasm] + 1-deoxy-D-xylulose [periplasm] → 1-deoxy-D-xylulose [cytosol] + H+ [cytosol]

25. Ethanesulfonate transport via ABC system (periplasm)
   ATP [cytosol] + H2O [cytosol] + Ethanesulfonate [periplasm] → ADP [cytosol] + Ethanesulfonate [cytosol] + H+ [cytosol] + Phosphate [cytosol]
   Genes: WP_027315286.1 and WP_027315287.1 and WP_027315288.1

26. Ethanol reversible transport via diffusion (periplasm)
   Ethanol [periplasm] ⇌ Ethanol [cytosol]
   Genes: none (spontaneous)

27. Fatty-acid--CoA ligase (isovalerate transport via vectoral Co-A coupling)
   ATP [cytosol] + CoA [cytosol] + H+ [periplasm] + 3-Methylbutanoic acid [periplasm] → AMP [cytosol] + H+ [cytosol] + Diphosphate [cytosol] + Isovaleryl-CoA [cytosol]

28. Iron (II) transport via ABC system (GTP) (periplasm)
   GTP [cytosol] + H2O [cytosol] + Fe2+ [periplasm] → Fe2+ [cytosol] + GDP [cytosol] + H+ [cytosol] + Phosphate [cytosol]
   Genes: WP_027316609.1

29. Iron (III) transport via ABC system (GTP) (periplasm)
   GTP [cytosol] + H2O [cytosol] + Fe3+ [periplasm] → Fe3+ [cytosol] + GDP [cytosol] + H+ [cytosol] + Phosphate [cytosol]
   Genes: WP_027316609.1

30. Enterochelin transport2 via ABC system periplasm
   ATP [cytosol] + Enterochelin [cytosol] + H2O [cytosol] → ADP [cytosol] + H+ [cytosol] + Phosphate [cytosol] + Enterochelin [periplasm]
   Genes: WP_084021192.1

31. D-fructuronate transport via proton symport, reversible (periplasm)
   D-Fructuronate [periplasm] + H+ [periplasm] ⇌ D-Fructuronate [cytosol] + H+ [cytosol]

32. Sn-glycerol-3-phosphocholine transport via ABC system (periplasm)
   ATP [cytosol] + H2O [cytosol] + Sn-Glycero-3-phosphocholine [periplasm] → ADP [cytosol] + Sn-Glycero-3-phosphocholine [cytosol] + H+ [cytosol] + Phosphate [cytosol]
   Genes: WP_027314631.1 and WP_027314632.1 and WP_027315874.1 and WP_035458355.1

33. Sn-glycerol-3-phosphoethanolamine transport via ABC system (periplasm)
   ATP [cytosol] + H2O [cytosol] + Sn-Glycero-3-phosphoethanolamine [periplasm] → ADP [cytosol] + Sn-Glycero-3-phosphoethanolamine [cytosol] + H+ [cytosol] + Phosphate [cytosol]
   Genes: WP_027314631.1 and WP_027314632.1 and WP_027315874.1 and WP_035458355.1

34. Sn-glycerol-3-phosphoglycerol transport via ABC system (periplasm)
   ATP [cytosol] + H2O [cytosol] + Glycerophosphoglycerol [periplasm] → ADP [cytosol] + Glycerophosphoglycerol [cytosol] + H+ [cytosol] + Phosphate [cytosol]
   Genes: WP_027314631.1 and WP_027314632.1 and WP_027315874.1 and WP_035458355.1

35. Sn-glycerol-3-phosphoethanolamine transport via ABC system (periplasm)
   ATP [cytosol] + H2O [cytosol] + Sn-Glycero-3-phospho-1-inositol [periplasm] → ADP [cytosol] + Sn-Glycero-3-phospho-1-inositol [cytosol] + H+ [cytosol] + Phosphate [cytosol]
   Genes: WP_027314631.1 and WP_027314632.1 and WP_027315874.1 and WP_035458355.1

36. Sn-glycerol-3-phosphoserine transport via ABC system (periplasm)
   ATP [cytosol] + H2O [cytosol] + Glycerophosphoserine [periplasm] → ADP [cytosol] + Glycerophosphoserine [cytosol] + H+ [cytosol] + Phosphate [cytosol]
   Genes: WP_027314631.1 and WP_027314632.1 and WP_027315874.1 and WP_035458355.1

37. L-galactonate transport via proton symport (periplasm)
   L-Galactonate [periplasm] + H+ [periplasm] → L-Galactonate [cytosol] + H+ [cytosol]

38. D-galacturonate transport via proton symport, reversible (periplasm)
   D-Galacturonate [periplasm] + H+ [periplasm] ⇌ D-Galacturonate [cytosol] + H+ [cytosol]
   Genes: WP_027315027.1

39. D-gluconate transport via proton symport, reversible (periplasm)
   D-Gluconate [periplasm] + H+ [periplasm] ⇌ D-Gluconate [cytosol] + H+ [cytosol]

40. D-glucuronate transport via proton symport, reversible (periplasm)
   D-Glucuronate [periplasm] + H+ [periplasm] ⇌ D-Glucuronate [cytosol] + H+ [cytosol]
   Genes: WP_027315027.1

41. L-glutamate transport via ABC system (periplasm), EC 3.6.3.21
   ATP [cytosol] + H2O [cytosol] + L-Glutamate [periplasm] → ADP [cytosol] + L-Glutamate [cytosol] + H+ [cytosol] + Phosphate [cytosol]
   Genes: WP_027317008.1 and WP_027317261.1 and WP_027317265.1 and WP_051435357.1

42. Glycine betaine transport via ABC system (periplasm)
   ATP [cytosol] + H2O [cytosol] + Glycine betaine [periplasm] → ADP [cytosol] + Glycine betaine [cytosol] + H+ [cytosol] + Phosphate [cytosol]
   Genes: (WP_027316804.1 and WP_027316805.1) or (WP_027316803.1 and WP_027316804.1 and WP_027316805.1 and WP_035459721.1)

43. Glycine betaine transport via proton symport (periplasm)
   Glycine betaine [periplasm] + H+ [periplasm] → Glycine betaine [cytosol] + H+ [cytosol]
   Genes: WP_027315449.1

44. Sn-Glycerol 2-phosphate transport via ABC system (periplasm)
   ATP [cytosol] + H2O [cytosol] + Glycerol 2-phosphate [periplasm] → ADP [cytosol] + Glycerol 2-phosphate [cytosol] + H+ [cytosol] + Phosphate [cytosol]
   Genes: WP_027314631.1 and WP_027314632.1 and WP_027315874.1 and WP_035458355.1

45. Sn-Glycerol 3-phosphate transport via ABC system (periplasm), EC 3.6.3.20
   ATP [cytosol] + H2O [cytosol] + Glycerol 3-phosphate [periplasm] → ADP [cytosol] + Glycerol 3-phosphate [cytosol] + H+ [cytosol] + Phosphate [cytosol]
   Genes: WP_027314631.1 and WP_027314632.1 and WP_027315874.1 and WP_035458355.1

46. Glycolate transport via proton symport, reversible (periplasm)
   Glycolate [periplasm] + H+ [periplasm] ⇌ Glycolate [cytosol] + H+ [cytosol]
   Genes: WP_027314617.1

47. Glycerol transport via channel (periplasm)
   Glycerol [cytosol] ⇌ Glycerol [periplasm]
   Genes: none (spontaneous)

48. Guanine transport via diffusion (periplasm)
   Guanine [periplasm] ⇌ Guanine [cytosol]

49. H2O transport via diffusion (periplasm)
   H2O [periplasm] ⇌ H2O [cytosol]
   Genes: WP_027315383.1 (can also be spontaneous)

50. H2s transport (periplasm)
   Hydrogen sulfide [cytosol] → Hydrogen sulfide [periplasm]
   Genes: none (spontaneous)

51. Hydrogen transport diffusion (periplasm)
   H2 [periplasm] ⇌ H2 [cytosol]
   Genes: none (spontaneous)

52. Hexanoate transport via proton symport, reversible (periplasm)
   H+ [periplasm] + Hexanoate (n-C6:0) [periplasm] ⇌ H+ [cytosol] + Hexanoate (n-C6:0) [cytosol]

53. L-histidine transport via ABC system (periplasm), EC 3.6.3.21
   ATP [cytosol] + H2O [cytosol] + L-Histidine [periplasm] → ADP [cytosol] + H+ [cytosol] + L-Histidine [cytosol] + Phosphate [cytosol]
   Genes: WP_027317008.1 and WP_027317261.1 and WP_027317265.1 and WP_051435357.1

54. H+/K+ gastric/non-gastric P-ATPase and ABC ATPase (periplasm), EC 3.6.3.12
   ATP [cytosol] + H2O [cytosol] + Potassium [periplasm] → ADP [cytosol] + Potassium [cytosol] + Phosphate [cytosol] + H+ [periplasm]
   Genes: WP_027314752.1 and WP_027314753.1 and WP_027314754.1

55. Hypoxanthine transport (periplasm)
   Hypoxanthine [periplasm] ⇌ Hypoxanthine [cytosol]

56. L-isoleucine transport via ABC system (periplasm)
   ATP [cytosol] + H2O [cytosol] + L-Isoleucine [periplasm] → ADP [cytosol] + H+ [cytosol] + L-Isoleucine [cytosol] + Phosphate [cytosol]
   Genes: (WP_027317008.1 and WP_027317261.1 and WP_027317265.1 and WP_051435357.1) or (WP_027314648.1 and WP_027315600.1 and WP_027315602.1 and WP_027315603.1 and WP_027315605.1) or (WP_027315600.1 and WP_027315601.1 and WP_027315602.1 and WP_027315603.1 and WP_027317417.1) or (WP_027315600.1 and WP_027315601.1 and WP_027315602.1 and WP_027315683.1 and WP_027317417.1) or (WP_027315600.1 and WP_027315601.1 and WP_027315602.1 and WP_027316934.1 and WP_027317417.1) or (WP_027315600.1 and WP_027315602.1 and WP_027316934.1 and WP_027317417.1 and WP_027317495.1) or (WP_027315729.1 and WP_027315730.1 and WP_027315731.1 and WP_027315732.1 and WP_027315733.1)

57. Isethionate transport via ABC system (periplasm)
   ATP [cytosol] + H2O [cytosol] + Isethionic acid [periplasm] → ADP [cytosol] + H+ [cytosol] + Isethionic acid [cytosol] + Phosphate [cytosol]
   Genes: WP_027315286.1 and WP_027315287.1 and WP_027315288.1

58. KDO(2)-lipid IV A transport via ABC system (periplasm)
   ATP [cytosol] + H2O [cytosol] + KDO(2)-lipid IV(A) [cytosol] → ADP [cytosol] + H+ [cytosol] + Phosphate [cytosol] + KDO(2)-lipid IV(A) [periplasm]
   Genes: WP_027316742.1

59. L-cysteate transport via ABC system (periplasm)
   ATP [cytosol] + H2O [cytosol] + L-Cysteate [periplasm] → ADP [cytosol] + H+ [cytosol] + Phosphate [cytosol] + L-Cysteate [cytosol]
   Genes: WP_027315286.1 and WP_027315287.1 and WP_027315288.1

60. L-leucine transport via ABC system (periplasm)
   ATP [cytosol] + H2O [cytosol] + L-Leucine [periplasm] → ADP [cytosol] + H+ [cytosol] + L-Leucine [cytosol] + Phosphate [cytosol]
   Genes: (WP_027315600.1 and WP_027315601.1 and WP_027315602.1 and WP_027315683.1) or (WP_027317008.1 and WP_027317261.1 and WP_027317265.1 and WP_051435357.1) or (WP_027314648.1 and WP_027315600.1 and WP_027315602.1 and WP_027315603.1 and WP_027315605.1) or (WP_027314649.1 and WP_027315600.1 and WP_027315602.1 and WP_027316934.1 and WP_027317495.1) or (WP_027315600.1 and WP_027315601.1 and WP_027315602.1 and WP_027315603.1 and WP_027317417.1) or (WP_027315600.1 and WP_027315601.1 and WP_027315602.1 and WP_027315683.1 and WP_027317417.1) or (WP_027315600.1 and WP_027315601.1 and WP_027315602.1 and WP_027316934.1 and WP_027317417.1) or (WP_027315600.1 and WP_027315602.1 and WP_027316934.1 and WP_027317417.1 and WP_027317495.1) or (WP_027315729.1 and WP_027315730.1 and WP_027315731.1 and WP_027315732.1 and WP_027315733.1)

61. L-lactate reversible transport via proton symport (periplasm)
   H+ [periplasm] + L-Lactate [periplasm] ⇌ H+ [cytosol] + L-Lactate [cytosol]
   Genes: WP_027314617.1

62. Methanol reversible transport via diffusion (periplasm)
   Methanol [periplasm] ⇌ Methanol [cytosol]
   Genes: none (spontaneous)

63. L-methionine transport via ABC system (periplasm)
   ATP [cytosol] + H2O [cytosol] + L-Methionine [periplasm] → ADP [cytosol] + H+ [cytosol] + L-Methionine [cytosol] + Phosphate [cytosol]
   Genes: (WP_027315346.1 and WP_051435113.1) or (WP_027315221.1 and WP_027315346.1 and WP_051435113.1) or (WP_027315346.1 and WP_027315347.1 and WP_051435113.1) or (WP_027317008.1 and WP_027317261.1 and WP_027317265.1 and WP_051435357.1)

64. Methanesulfonate transport via ABC system (periplasm)
   ATP [cytosol] + H2O [cytosol] + Methanesulfonate [periplasm] → ADP [cytosol] + H+ [cytosol] + Methanesulfonate [cytosol] + Phosphate [cytosol]
   Genes: WP_027315286.1 and WP_027315287.1 and WP_027315288.1

65. Oxalate:Formate antiporter (periplasm)
   Formate [cytosol] + Oxalate [periplasm] ⇌ Oxalate [cytosol] + Formate [periplasm]

66. Phosphatidate transport via ABC system (n-C12:0, periplasm)
   ATP [cytosol] + H2O [cytosol] + 1,2-didodecanoyl-sn-glycerol 3-phosphate [cytosol] → ADP [cytosol] + H+ [cytosol] + Phosphate [cytosol] + 1,2-didodecanoyl-sn-glycerol 3-phosphate [periplasm]
   Genes: WP_027316742.1

67. Phosphatidate transport via ABC system (n-C14:0, periplasm)
   ATP [cytosol] + H2O [cytosol] + 1,2-ditetradecanoyl-sn-glycerol 3-phosphate [cytosol] → ADP [cytosol] + H+ [cytosol] + Phosphate [cytosol] + 1,2-ditetradecanoyl-sn-glycerol 3-phosphate [periplasm]
   Genes: WP_027316742.1

68. Phosphatidate transport via ABC system (n-C14:1, periplasm)
   ATP [cytosol] + H2O [cytosol] + 1,2-ditetradec-7-enoyl-sn-glycerol 3-phosphate [cytosol] → ADP [cytosol] + H+ [cytosol] + Phosphate [cytosol] + 1,2-ditetradec-7-enoyl-sn-glycerol 3-phosphate [periplasm]
   Genes: WP_027316742.1

69. Phosphatidate transport via ABC system (n-C16:0, periplasm)
   ATP [cytosol] + H2O [cytosol] + 1,2-dihexadecanoyl-sn-glycerol 3-phosphate [cytosol] → ADP [cytosol] + H+ [cytosol] + Phosphate [cytosol] + 1,2-dihexadecanoyl-sn-glycerol 3-phosphate [periplasm]
   Genes: WP_027316742.1

70. Phosphatidate transport via ABC system (n-C16:1, periplasm)
   ATP [cytosol] + H2O [cytosol] + 1,2-dihexadec-9-enoyl-sn-glycerol 3-phosphate [cytosol] → ADP [cytosol] + H+ [cytosol] + Phosphate [cytosol] + 1,2-dihexadec-9-enoyl-sn-glycerol 3-phosphate [periplasm]
   Genes: WP_027316742.1

71. Phosphatidate transport via ABC system (n-C18:0, periplasm)
   ATP [cytosol] + H2O [cytosol] + 1,2-dioctadecanoyl-sn-glycerol 3-phosphate [cytosol] → ADP [cytosol] + H+ [cytosol] + Phosphate [cytosol] + 1,2-dioctadecanoyl-sn-glycerol 3-phosphate [periplasm]
   Genes: WP_027316742.1

72. Phosphatidate transport via ABC system (n-C18:1, periplasm)
   ATP [cytosol] + H2O [cytosol] + 1,2-dioctadec-11-enoyl-sn-glycerol 3-phosphate [cytosol] → ADP [cytosol] + H+ [cytosol] + Phosphate [cytosol] + 1,2-dioctadec-11-enoyl-sn-glycerol 3-phosphate [periplasm]
   Genes: WP_027316742.1

73. Phosphatidylethanolamine transport via ABC system (n-C12:0, periplasm)
   ATP [cytosol] + H2O [cytosol] + Phosphatidylethanolamine (didodecanoyl, n-C12:0) [cytosol] → ADP [cytosol] + H+ [cytosol] + Phosphate [cytosol] + Phosphatidylethanolamine (didodecanoyl, n-C12:0) [periplasm]
   Genes: WP_027316742.1

74. Phosphatidylethanolamine transport via ABC system (n-C14:0, periplasm)
   ATP [cytosol] + H2O [cytosol] + Phosphatidylethanolamine (ditetradecanoyl, n-C14:0) [cytosol] → ADP [cytosol] + H+ [cytosol] + Phosphate [cytosol] + Phosphatidylethanolamine (ditetradecanoyl, n-C14:0) [periplasm]
   Genes: WP_027316742.1

75. Phosphatidylethanolamine transport via ABC system (n-C14:1, periplasm)
   ATP [cytosol] + H2O [cytosol] + Phosphatidylethanolamine (ditetradec-7-enoyl, n-C14:1) [cytosol] → ADP [cytosol] + H+ [cytosol] + Phosphate [cytosol] + Phosphatidylethanolamine (ditetradec-7-enoyl, n-C14:1) [periplasm]
   Genes: WP_027316742.1

76. Phosphatidylethanolamine transport via ABC system (n-C16:0, periplasm)
   ATP [cytosol] + H2O [cytosol] + Phosphatidylethanolamine (dihexadecanoyl, n-C16:0) [cytosol] → ADP [cytosol] + H+ [cytosol] + Phosphate [cytosol] + Phosphatidylethanolamine (dihexadecanoyl, n-C16:0) [periplasm]
   Genes: WP_027316742.1

77. Phosphatidylethanolamine transport via ABC system (n-C16:1, periplasm)
   ATP [cytosol] + H2O [cytosol] + Phosphatidylethanolamine (dihexadec-9enoyl, n-C16:1) [cytosol] → ADP [cytosol] + H+ [cytosol] + Phosphate [cytosol] + Phosphatidylethanolamine (dihexadec-9enoyl, n-C16:1) [periplasm]
   Genes: WP_027316742.1

78. Phosphatidylethanolamine transport via ABC system (n-C18:0, periplasm)
   ATP [cytosol] + H2O [cytosol] + Phosphatidylethanolamine (dioctadecanoyl, n-C18:0) [cytosol] → ADP [cytosol] + H+ [cytosol] + Phosphate [cytosol] + Phosphatidylethanolamine (dioctadecanoyl, n-C18:0) [periplasm]
   Genes: WP_027316742.1

79. Phosphatidylethanolamine transport via ABC system (n-C18:1, periplasm)
   ATP [cytosol] + H2O [cytosol] + Phosphatidylethanolamine (dioctadec-11-enoyl, n-C18:1) [cytosol] → ADP [cytosol] + H+ [cytosol] + Phosphate [cytosol] + Phosphatidylethanolamine (dioctadec-11-enoyl, n-C18:1) [periplasm]
   Genes: WP_027316742.1

80. Phosphatidylglycerol transport via ABC system (n-C12:0, periplasm)
   ATP [cytosol] + H2O [cytosol] + Phosphatidylglycerol (didodecanoyl, n-C12:0) [cytosol] → ADP [cytosol] + H+ [cytosol] + Phosphate [cytosol] + Phosphatidylglycerol (didodecanoyl, n-C12:0) [periplasm]
   Genes: WP_027316742.1

81. Phosphatidylglycerol transport via ABC system (n-C14:0, periplasm)
   ATP [cytosol] + H2O [cytosol] + Phosphatidylglycerol (ditetradecanoyl, n-C14:0) [cytosol] → ADP [cytosol] + H+ [cytosol] + Phosphate [cytosol] + Phosphatidylglycerol (ditetradecanoyl, n-C14:0) [periplasm]
   Genes: WP_027316742.1

82. Phosphatidylglycerol transport via ABC system (n-C14:1, periplasm)
   ATP [cytosol] + H2O [cytosol] + Phosphatidylglycerol (ditetradec-7-enoyl, n-C14:1) [cytosol] → ADP [cytosol] + H+ [cytosol] + Phosphate [cytosol] + Phosphatidylglycerol (ditetradec-7-enoyl, n-C14:1) [periplasm]
   Genes: WP_027316742.1

83. Phosphatidylglycerol transport via ABC system (n-C16:0, periplasm)
   ATP [cytosol] + H2O [cytosol] + Phosphatidylglycerol (dihexadecanoyl, n-C16:0) [cytosol] → ADP [cytosol] + H+ [cytosol] + Phosphate [cytosol] + Phosphatidylglycerol (dihexadecanoyl, n-C16:0) [periplasm]
   Genes: WP_027316742.1

84. Phosphatidylglycerol transport via ABC system (n-C16:1, periplasm)
   ATP [cytosol] + H2O [cytosol] + Phosphatidylglycerol (dihexadec-9-enoyl, n-C16:1) [cytosol] → ADP [cytosol] + H+ [cytosol] + Phosphate [cytosol] + Phosphatidylglycerol (dihexadec-9-enoyl, n-C16:1) [periplasm]
   Genes: WP_027316742.1

85. Phosphatidylglycerol transport via ABC system (n-C18:0, periplasm)
   ATP [cytosol] + H2O [cytosol] + Phosphatidylglycerol (dioctadecanoyl, n-C18:0) [cytosol] → ADP [cytosol] + H+ [cytosol] + Phosphate [cytosol] + Phosphatidylglycerol (dioctadecanoyl, n-C18:0) [periplasm]
   Genes: WP_027316742.1

86. Phosphatidylglycerol transport via ABC system (n-C18:1, periplasm)
   ATP [cytosol] + H2O [cytosol] + Phosphatidylglycerol (dioctadec-11-enoyl, n-C18:1) [cytosol] → ADP [cytosol] + H+ [cytosol] + Phosphate [cytosol] + Phosphatidylglycerol (dioctadec-11-enoyl, n-C18:1) [periplasm]
   Genes: WP_027316742.1

87. Phosphatidylglycerophosphate transport via ABC system (n-C12:0, periplasm)
   ATP [cytosol] + H2O [cytosol] + Phosphatidylglycerophosphate (didodecanoyl, n-C12:0) [cytosol] → ADP [cytosol] + H+ [cytosol] + Phosphate [cytosol] + Phosphatidylglycerophosphate (didodecanoyl, n-C12:0) [periplasm]
   Genes: WP_027316742.1

88. Phosphatidylglycerophosphate transport via ABC system (n-C14:0, periplasm)
   ATP [cytosol] + H2O [cytosol] + Phosphatidylglycerophosphate (ditetradecanoyl, n-C14:0) [cytosol] → ADP [cytosol] + H+ [cytosol] + Phosphate [cytosol] + Phosphatidylglycerophosphate (ditetradecanoyl, n-C14:0) [periplasm]
   Genes: WP_027316742.1

89. Phosphatidylglycerophosphate transport via ABC system (n-C14:1, periplasm)
   ATP [cytosol] + H2O [cytosol] + Phosphatidylglycerophosphate (ditetradec-7-enoyl, n-C14:1) [cytosol] → ADP [cytosol] + H+ [cytosol] + Phosphate [cytosol] + Phosphatidylglycerophosphate (ditetradec-7-enoyl, n-C14:1) [periplasm]
   Genes: WP_027316742.1

90. Phosphatidylglycerophosphate transport via ABC system (n-C16:0, periplasm)
   ATP [cytosol] + H2O [cytosol] + Phosphatidylglycerophosphate (dihexadecanoyl, n-C16:0) [cytosol] → ADP [cytosol] + H+ [cytosol] + Phosphate [cytosol] + Phosphatidylglycerophosphate (dihexadecanoyl, n-C16:0) [periplasm]
   Genes: WP_027316742.1

91. Phosphatidylglycerophosphate transport via ABC system (n-C16:1, periplasm)
   ATP [cytosol] + H2O [cytosol] + Phosphatidylglycerophosphate (dihexadec-9-enoyl, n-C16:1) [cytosol] → ADP [cytosol] + H+ [cytosol] + Phosphate [cytosol] + Phosphatidylglycerophosphate (dihexadec-9-enoyl, n-C16:1) [periplasm]
   Genes: WP_027316742.1

92. Phosphatidylglycerophosphate transport via ABC system (n-C18:0, periplasm)
   ATP [cytosol] + H2O [cytosol] + Phosphatidylglycerophosphate (dioctadecanoyl, n-C18:0) [cytosol] → ADP [cytosol] + H+ [cytosol] + Phosphate [cytosol] + Phosphatidylglycerophosphate (dioctadecanoyl, n-C18:0) [periplasm]
   Genes: WP_027316742.1

93. Phosphatidylglycerophosphate transport via ABC system (n-C18:1, periplasm)
   ATP [cytosol] + H2O [cytosol] + Phosphatidylglycerophosphate (dioctadec-11-enoyl, n-C18:1) [cytosol] → ADP [cytosol] + H+ [cytosol] + Phosphate [cytosol] + Phosphatidylglycerophosphate (dioctadec-11-enoyl, n-C18:1) [periplasm]
   Genes: WP_027316742.1

94. Phosphate transport in via three Na+ symporter (periplasm)
   3 Sodium [periplasm] + Phosphate [periplasm] → 3 Sodium [cytosol] + Phosphate [cytosol]
   Genes: WP_027316011.1

95. Inorganic diphosphatase (one proton translocation) (periplasm), EC 3.6.1.1
   H2O [cytosol] + Diphosphate [cytosol] → 2 Phosphate [cytosol] + H+ [periplasm]
   Genes: WP_027316590.1

96. Na+/Propionate symporter (periplasm)
   Sodium [periplasm] + Propionate (n-C3:0) [periplasm] → Sodium [cytosol] + Propionate (n-C3:0) [cytosol]

97. 3-phenylpropionate transport via proton symport, reversible (periplasm)
   H+ [periplasm] + Phenylpropanoate [periplasm] ⇌ H+ [cytosol] + Phenylpropanoate [cytosol]
   Genes: WP_084020824.1

98. L-proline transport via ABC system (periplasm)
   ATP [cytosol] + H2O [cytosol] + L-Proline [periplasm] → ADP [cytosol] + H+ [cytosol] + Phosphate [cytosol] + L-Proline [cytosol]
   Genes: WP_027317008.1 and WP_027317261.1 and WP_027317265.1 and WP_051435357.1

99. L-proline reversible transport via proton symport (periplasm)
   H+ [periplasm] + L-Proline [periplasm] ⇌ H+ [cytosol] + L-Proline [cytosol]
   Genes: WP_027315449.1

100. L-Prolinylglycine (Pro-Gly) transport via ABC system (periplasm)
   ATP [cytosol] + H2O [cytosol] + L-Prolinylglycine [periplasm] → ADP [cytosol] + H+ [cytosol] + Phosphate [cytosol] + L-Prolinylglycine [cytosol]
   Genes: (WP_027314655.1 and WP_027314656.1 and WP_027314657.1 and WP_027314658.1 and WP_027314659.1) or (WP_027314655.1 and WP_027314656.1 and WP_027314657.1 and WP_027314659.1 and WP_027316978.1)

101. Putrescine transport via ABC system (periplasm), EC 3.6.3.31
   ATP [cytosol] + H2O [cytosol] + Putrescine [periplasm] → ADP [cytosol] + H+ [cytosol] + Phosphate [cytosol] + Putrescine [cytosol]
   Genes: WP_051434980.1 or (WP_027314436.1 and WP_027317479.1 and WP_027317480.1 and WP_051435447.1) or (WP_027315337.1 and WP_027317479.1 and WP_027317480.1 and WP_051435447.1) or (WP_027315890.1 and WP_051435115.1 and WP_084020643.1 and WP_084020742.1)

102. Putrescine/ornithine antiporter (periplasm)
   Ornithine [cytosol] + Putrescine [periplasm] ⇌ Putrescine [cytosol] + Ornithine [periplasm]

103. Pyruvate reversible transport via proton symport (periplasm)
   H+ [periplasm] + Pyruvate [periplasm] ⇌ H+ [cytosol] + Pyruvate [cytosol]

104. D-ribose transport via ABC system (periplasm), EC 3.6.3.17
   ATP [cytosol] + H2O [cytosol] + D-Ribose [periplasm] → ADP [cytosol] + H+ [cytosol] + Phosphate [cytosol] + D-Ribose [cytosol]
   Genes: WP_027315911.1

105. Salmochelin S4 transport via ABC system periplasm
   ATP [cytosol] + H2O [cytosol] + Salmochelin-S4 [cytosol] → ADP [cytosol] + H+ [cytosol] + Phosphate [cytosol] + Salmochelin-S4 [periplasm]
   Genes: WP_084021192.1

106. Sulfite transport via ABC system (periplasm)
   ATP [cytosol] + H2O [cytosol] + Sulfite [periplasm] → ADP [cytosol] + H+ [cytosol] + Phosphate [cytosol] + Sulfite [cytosol]

107. Spermidine transport via ABC system (periplasm), EC 3.6.3.31
   ATP [cytosol] + H2O [cytosol] + Spermidine [periplasm] → ADP [cytosol] + H+ [cytosol] + Phosphate [cytosol] + Spermidine [cytosol]
   Genes: WP_027315890.1 and WP_051435115.1 and WP_084020643.1 and WP_084020742.1

108. Sulfoacetate transport via ABC system (periplasm)
   ATP [cytosol] + H2O [cytosol] + Sulfoacetate [periplasm] → ADP [cytosol] + H+ [cytosol] + Phosphate [cytosol] + Sulfoacetate [cytosol]
   Genes: WP_027315286.1 and WP_027315287.1 and WP_027315288.1

109. Taurine transport via ABC system (periplasm), EC 3.6.3.36
   ATP [cytosol] + H2O [cytosol] + Taurine [periplasm] → ADP [cytosol] + H+ [cytosol] + Phosphate [cytosol] + Taurine [cytosol]
   Genes: WP_027315286.1 and WP_027315287.1 and WP_027315288.1

110. Toluene transport via diffusion
   Toluene [periplasm] ⇌ Toluene [cytosol]

111. UHBZ1t LPAREN pp RPAREN
   H+ [periplasm] + 4-Hydroxybenzoate [periplasm] ⇌ 4-Hydroxybenzoate [cytosol] + H+ [cytosol]

112. Uracil transport in via proton symport (periplasm)
   H+ [periplasm] + Uracil [periplasm] → H+ [cytosol] + Uracil [cytosol]
   Genes: WP_027317055.1

113. Uridine transport in via proton symport (periplasm)
   H+ [periplasm] + Uridine [periplasm] ⇌ H+ [cytosol] + Uridine [cytosol]

114. L-valine transport via ABC system (periplasm)
   ATP [cytosol] + H2O [cytosol] + L-Valine [periplasm] → ADP [cytosol] + H+ [cytosol] + Phosphate [cytosol] + L-Valine [cytosol]
   Genes: (WP_027317008.1 and WP_027317261.1 and WP_027317265.1 and WP_051435357.1) or (WP_027314648.1 and WP_027315600.1 and WP_027315602.1 and WP_027315603.1 and WP_027315605.1) or (WP_027315600.1 and WP_027315601.1 and WP_027315602.1 and WP_027315603.1 and WP_027317417.1) or (WP_027315600.1 and WP_027315601.1 and WP_027315602.1 and WP_027315683.1 and WP_027317417.1) or (WP_027315600.1 and WP_027315601.1 and WP_027315602.1 and WP_027316934.1 and WP_027317417.1) or (WP_027315600.1 and WP_027315602.1 and WP_027316934.1 and WP_027317417.1 and WP_027317495.1) or (WP_027315729.1 and WP_027315730.1 and WP_027315731.1 and WP_027315732.1 and WP_027315733.1)

115. D-xylose transport via ABC system (periplasm)
   ATP [cytosol] + H2O [cytosol] + D-Xylose [periplasm] → ADP [cytosol] + H+ [cytosol] + Phosphate [cytosol] + D-Xylose [cytosol]
   Genes: WP_027314563.1 and WP_027314564.1 and WP_027314683.1

116. D-xylose transport in via proton symport (periplasm)
   H+ [periplasm] + D-Xylose [periplasm] → H+ [cytosol] + D-Xylose [cytosol]
   Genes: WP_051435343.1

117. L-arginine transport via ABC system (periplasm), EC 3.6.3.21
   ATP [cytosol] + H2O [cytosol] + L-Arginine [periplasm] → ADP [cytosol] + L-Arginine [cytosol] + H+ [cytosol] + Phosphate [cytosol]
   Genes: WP_027317008.1 and WP_027317261.1 and WP_027317265.1 and WP_051435357.1

118. L-arginine transport out via proton antiport (cytoplasm to periplasm)
   L-Arginine [cytosol] + H+ [periplasm] → H+ [cytosol] + L-Arginine [periplasm]
   Genes: WP_027317368.1

119. Arsenate reversible transport via symport (periplasm)
   H+ [periplasm] + Arsenate [periplasm] ⇌ Arsenate [cytosol] + H+ [cytosol]

120. Arsenate transporter via sodium antiport (periplasm)
   Arsenate [cytosol] + Sodium [periplasm] → Sodium [cytosol] + Arsenate [periplasm]
   Genes: WP_027315812.1

121. D-carnitine outward transport (H+ antiport)
   D-Carnitine [periplasm] + H+ [periplasm] ⇌ D-Carnitine [cytosol] + H+ [cytosol]
   Genes: WP_027315449.1

122. L-carnitine/D-carnitine antiporter (periplasm)
   D-Carnitine [cytosol] + L-Carnitine [periplasm] → L-Carnitine [cytosol] + D-Carnitine [periplasm]

123. Glutathione export via ABC system (cytoplasm to periplasm)
   ATP [cytosol] + Reduced glutathione [cytosol] + H2O [cytosol] → ADP [cytosol] + H+ [cytosol] + Phosphate [cytosol] + Reduced glutathione [periplasm]

124. Reduced glutathione via ABC system (periplasm)
   ATP [cytosol] + H2O [cytosol] + Reduced glutathione [periplasm] → ADP [cytosol] + Reduced glutathione [cytosol] + H+ [cytosol] + Phosphate [cytosol]
   Genes: WP_027315067.1 and WP_027316294.1 and WP_027316977.1 and WP_051435032.1

125. Indole transport via proton symport, irreversible (periplasm)
   H+ [cytosol] + Indole [cytosol] → H+ [periplasm] + Indole [periplasm]
   Genes: WP_027316029.1 or (WP_027316028.1 and WP_027316029.1) or (WP_027316028.1 and WP_027316029.1 and WP_084021135.1)

126. Indole transport via proton symport, reversible (periplasm)
   H+ [periplasm] + Indole [periplasm] ⇌ H+ [cytosol] + Indole [cytosol]

127. L-lysine transport via ABC system (periplasm), EC 3.6.3.21
   ATP [cytosol] + H2O [cytosol] + L-Lysine [periplasm] → ADP [cytosol] + H+ [cytosol] + L-Lysine [cytosol] + Phosphate [cytosol]
   Genes: WP_027314880.1 and WP_027314881.1 and WP_027314882.1 and WP_027314883.1

128. L-lysine transport out via proton antiport (cytoplasm to periplasm)
   L-Lysine [cytosol] + H+ [periplasm] → H+ [cytosol] + L-Lysine [periplasm]
   Genes: WP_027315181.1 or WP_027317368.1

129. Melibiose transport in via symport (periplasm)
   H+ [periplasm] + Melibiose [periplasm] → H+ [cytosol] + Melibiose [cytosol]
   Genes: WP_051435343.1

130. Melibiose transport in via antiport (periplasm)
   Melibiose [cytosol] + H+ [periplasm] → H+ [cytosol] + Melibiose [periplasm]

131. L-threonine transport via ABC system (periplasm)
   ATP [cytosol] + H2O [cytosol] + L-Threonine [periplasm] → ADP [cytosol] + H+ [cytosol] + Phosphate [cytosol] + L-Threonine [cytosol]
   Genes: (WP_027315600.1 and WP_027315601.1 and WP_027315602.1 and WP_027315603.1 and WP_027317417.1) or (WP_027315600.1 and WP_027315601.1 and WP_027315602.1 and WP_027315683.1 and WP_027317417.1) or (WP_027315600.1 and WP_027315601.1 and WP_027315602.1 and WP_027316934.1 and WP_027317417.1) or (WP_027315600.1 and WP_027315602.1 and WP_027316934.1 and WP_027317417.1 and WP_027317495.1)

132. L-threonine efflux transport via proton antiport (periplasm)
   L-Threonine [cytosol] + H+ [periplasm] → H+ [cytosol] + L-Threonine [periplasm]
   Genes: WP_027314351.1 or WP_027316173.1

Subsystem: Transport, Inner Membrane